Organism: Danio rerio

Inferred computationally, by protein orthology, from the curated human pathway; names of forms and residue numbers follow that pathway's proteins.

Steps (the source gives no order):

Step 1. P2RY12 binds ADP
Reaction: ADP [extracellular region] + p2ry12 [plasma membrane] -> P2RY12:ADP [plasma membrane]
Negative regulators: P2RY12:P2RY12 antagonists [plasma membrane]
Where:
  P2RY12:ADP = complex of ADP, p2ry12
  P2RY12:P2RY12 antagonists = complex of P2RY12 antagonists, p2ry12
  P2RY12 antagonists = any of clopidogrel, R-138727, ticagrelor, ticlopidine, cangrelor
  clopidogrel = clopidogrel (active metabolite) [Guide to Pharmacology:1772]
  R-138727 = R-138727 [Guide to Pharmacology:1771]
  ticagrelor = ticagrelor [Guide to Pharmacology:1765]
  ticlopidine = ticlopidine [Guide to Pharmacology:7307]
  cangrelor = cangrelor [Guide to Pharmacology:1776]
References, PMID: 14573771, 12560222, 11196645

Step 2. Gi activation by P2Y purinoceptor 12
Reaction: GTP [cytosol] + ADP:P2RY12:G-protein Gi (inactive) [plasma membrane] -> ADP:P2RY12:G-protein Gi (active) [plasma membrane] + GDP [cytosol]
Catalysed by: ADP:P2RY12:G-protein Gi (inactive) [plasma membrane], guanyl-nucleotide exchange factor activity (active unit: p2ry12)
Where:
  ADP:P2RY12:G-protein Gi (inactive) = complex of Heterotrimeric G-protein Gi (inactive), P2RY12:ADP
  Heterotrimeric G-protein Gi (inactive) = complex of G-protein alpha (i):GDP, G-protein beta-gamma complex
  G-protein alpha (i):GDP = complex of GDP, G alpha (i)
  G alpha (i) = any of GNAI3, GNAI1, GNAI2 (gnai2b), GNAT3 (gnat1)
  G-protein beta-gamma complex = complex of G-protein gamma subunit, GNB
  G-protein gamma subunit = any of GNG3, GNG5, GNG7, GNG8, gngt2a, GNG10, gngt1, GNG12, gng13b
  GNB = any of Homologues of GNB1, gnb3a, gnb4b, gnb5a
  Homologues of GNB1 = any of GNB1 (gnb1a), gnb1b
  ADP:P2RY12:G-protein Gi (active) = complex of Heterotrimeric G-protein Gi (active), P2RY12:ADP
  Heterotrimeric G-protein Gi (active) = complex of G alpha (i): GTP, G-protein beta-gamma complex
  G alpha (i): GTP = complex of GTP, G alpha (i)
References, PMID: 8554519, 11196645

Genes (19): A0A8M3ANZ5, gnai1, gnai2b, gnai3, gnat1, gnb1a, gnb1b, gnb3a, gnb4b, gnb5a, gng10, gng13b, gng3, gng5, gng7, gng8, gngt1, gngt2a, p2ry12

Pathway: ADP signalling through P2Y purinoceptor 12
Reactome R-DRE-392170; GO: platelet activation (GO:0030168)

Parent pathway: Signal amplification

References, PMID: 16466948, 11413156, 11196645